MapMan bin: Vesicle trafficking > post-Golgi trafficking > clathrin coated vesicle (CCV) machinery > AP-3 cargo adaptor complex > medium subunit mu (AP3M)
Species: Panicum hallii
Database: MapMan bin assignment (PLAZA 5.0)
Identifier: 22.3.1.4.3
Parent bin: Vesicle trafficking > post-Golgi trafficking > clathrin coated vesicle (CCV) machinery > AP-3 cargo adaptor complex

Genes assigned to this bin (1):
- Pahal.3G299700
